TRNA-queuosine biosynthesis in Corynebacterium falsenii

Class: tRNA modification. Proteins placed by automatic annotation (unreviewed entries).

Member: tRNA-guanosine(34) preQ1 transglycosylase (EC 2.4.2.29). Genes: tgt (D3M95_03065, A0A418Q9C6)
  7-aminomethyl-7-carbaguanine + guanosine(34) in tRNA = 7-aminomethyl-7-carbaguanosine(34) in tRNA + guanine [RHEA:24104]
